Pathway: Lipoic acid metabolism - Hirschia baltica
KEGG pathway hba00785
Organism: Hirschia baltica (Prokaryotes > Bacteria > Alphaproteobacteria > Hirschia)
Genes are placed on KEGG's reference pathway by orthology. The organism may not use every step.
Class: Metabolism > Metabolism of cofactors and vitamins

## Pyruvate oxidation, pyruvate => acetyl-CoA (module M00307, complete in this genome)
1) Pyruvate + Thiamin diphosphate => 2-(alpha-Hydroxyethyl)thiamine diphosphate. Pyruvate + Thiamin diphosphate <=> 2-(alpha-Hydroxyethyl)thiamine diphosphate + CO2 (R00014, EC 1.2.4.1). Catalysed by pyruvate dehydrogenase E1 component subunit alpha: Hbal_1688; pyruvate dehydrogenase E1 component subunit beta: Hbal_1687.
2) 2-(alpha-Hydroxyethyl)thiamine diphosphate + Enzyme N6-(lipoyl)lysine <=> [Dihydrolipoyllysine-residue acetyltransferase] S-acetyldihydrolipoyllysine + Thiamin diphosphate (R03270, EC 1.2.4.1). Catalysed by pyruvate dehydrogenase E1 component subunit alpha: Hbal_1688; pyruvate dehydrogenase E1 component subunit beta: Hbal_1687.
3) [Dihydrolipoyllysine-residue acetyltransferase] S-acetyldihydrolipoyllysine => Acetyl-CoA + Enzyme N6-(dihydrolipoyl)lysine. Acetyl-CoA + Enzyme N6-(dihydrolipoyl)lysine <=> CoA + [Dihydrolipoyllysine-residue acetyltransferase] S-acetyldihydrolipoyllysine (R02569, EC 2.3.1.12). Catalysed by pyruvate dehydrogenase E2 component (dihydrolipoyllysine-residue acetyltransferase): Hbal_1686.
* Alternative to steps 1-3: Pyruvate => Acetyl-CoA. Pyruvate + CoA + NAD+ <=> Acetyl-CoA + CO2 + NADH + H+ (R00209, EC 1.2.1.104). Catalysed by pyruvate dehydrogenase E1 component subunit alpha: Hbal_1688; pyruvate dehydrogenase E1 component subunit beta: Hbal_1687; dihydrolipoyl dehydrogenase: Hbal_1617, Hbal_1685, Hbal_2239; pyruvate dehydrogenase E2 component (dihydrolipoyllysine-residue acetyltransferase): Hbal_1686.
4) Enzyme N6-(dihydrolipoyl)lysine <=> Enzyme N6-(lipoyl)lysine. Enzyme N6-(dihydrolipoyl)lysine + NAD+ <=> Enzyme N6-(lipoyl)lysine + NADH + H+ (R07618, EC 1.8.1.4). Catalysed by dihydrolipoyl dehydrogenase: Hbal_1617, Hbal_1685, Hbal_2239.

## Lipoic acid biosynthesis, plants and bacteria, octanoyl-ACP => dihydrolipoyl-E2/H (module M00881, complete in this genome)
1) Octanoyl-[acp] => [Lipoyl-carrier protein E2]-N6-octanoyl-L-lysine. Octanoyl-[acp] + Lipoyl-carrier protein E2 <=> [Lipoyl-carrier protein E2]-N6-octanoyl-L-lysine + Acyl-carrier protein (R12427, EC 2.3.1.181). Catalysed by lipoyl(octanoyl) transferase: Hbal_2043.
2) [Lipoyl-carrier protein E2]-N6-octanoyl-L-lysine => Enzyme N6-(dihydrolipoyl)lysine. [Lipoyl-carrier protein E2]-N6-octanoyl-L-lysine + [Fe-S] cluster scaffold protein carrying a [4Fe-4S]2+ cluster + 2 S-Adenosyl-L-methionine + 2 Reduced [2Fe-2S] ferredoxin + 8 H+ <=> Enzyme N6-(dihydrolipoyl)lysine + [Fe-S] cluster scaffold protein + 2 Hydrogen sulfide + 4 Fe2+ + 2 L-Methionine + 2 5'-Deoxyadenosine + 2 Oxidized [2Fe-2S] ferredoxin (R12423, EC 2.8.1.8). Catalysed by lipoyl synthase: Hbal_1668.
3) From the substrate of step 1: Octanoyl-[acp] => [Glycine cleavage system H]-N6-octanoyl-L-lysine. Octanoyl-[acp] + Glycine cleavage system H <=> [Glycine cleavage system H]-N6-octanoyl-L-lysine + Acyl-carrier protein (R12428, EC 2.3.1.181). Catalysed by lipoyl(octanoyl) transferase: Hbal_2043.
4) [Glycine cleavage system H]-N6-octanoyl-L-lysine => Dihydrolipoylprotein. [Glycine cleavage system H]-N6-octanoyl-L-lysine + [Fe-S] cluster scaffold protein carrying a [4Fe-4S]2+ cluster + 2 S-Adenosyl-L-methionine + 2 Reduced [2Fe-2S] ferredoxin + 8 H+ <=> Dihydrolipoylprotein + [Fe-S] cluster scaffold protein + 2 Hydrogen sulfide + 4 Fe2+ + 2 L-Methionine + 2 5'-Deoxyadenosine + 2 Oxidized [2Fe-2S] ferredoxin (R12424, EC 2.8.1.8). Catalysed by lipoyl synthase: Hbal_1668.

## Glycine cleavage system (module M00621, complete in this genome)
1) Glycine + Lipoylprotein <=> [Protein]-S8-aminomethyldihydrolipoyllysine + CO2 (R03425, EC 1.4.4.2). Catalysed by glycine cleavage system P protein (glycine dehydrogenase) subunit 1: Hbal_1051; glycine cleavage system P protein (glycine dehydrogenase) subunit 2: Hbal_1053.
2) [Protein]-S8-aminomethyldihydrolipoyllysine + Tetrahydrofolate <=> Dihydrolipoylprotein + 5,10-Methylenetetrahydrofolate + Ammonia (R04125, EC 2.1.2.10). Catalysed by glycine cleavage system T protein (aminomethyltransferase): Hbal_1049.
3) Dihydrolipoylprotein <=> Lipoylprotein. Dihydrolipoylprotein + NAD+ <=> Lipoylprotein + NADH + H+ (R03815, EC 1.8.1.4). Catalysed by dihydrolipoyl dehydrogenase: Hbal_1617, Hbal_1685, Hbal_2239.
4) From the substrate of step 2: Glycine + Tetrahydrofolate => Ammonia + 5,10-Methylenetetrahydrofolate. Glycine + Tetrahydrofolate + NAD+ <=> 5,10-Methylenetetrahydrofolate + Ammonia + CO2 + NADH + H+ (R01221, EC 1.4.1.27). Catalysed by glycine cleavage system P protein (glycine dehydrogenase) subunit 1: Hbal_1051; glycine cleavage system P protein (glycine dehydrogenase) subunit 2: Hbal_1053; dihydrolipoyl dehydrogenase: Hbal_1617, Hbal_1685, Hbal_2239; glycine cleavage system T protein (aminomethyltransferase): Hbal_1049; glycine cleavage system H protein: Hbal_1050.

## Further reactions
* Links Enzyme N6-(dihydrolipoyl)lysine + 2-Methylpropanoyl-CoA and [Dihydrolipoyllysine-residue (2-methylpropanoyl)transferase] S-(2-methylpropanoyl)dihydrolipoyllysine. 2-Methylpropanoyl-CoA + Enzyme N6-(dihydrolipoyl)lysine <=> CoA + [Dihydrolipoyllysine-residue (2-methylpropanoyl)transferase] S-(2-methylpropanoyl)dihydrolipoyllysine (R02662, EC 2.3.1.168). Catalysed by 2-oxoisovalerate dehydrogenase E2 component (dihydrolipoyl transacylase): Hbal_1616.
* Links Enzyme N6-(dihydrolipoyl)lysine + (S)-2-Methylbutanoyl-CoA and [Dihydrolipoyllysine-residue (2-methylpropanoyl)transferase] S-(2-methylbutanoyl)dihydrolipoyllysine. (S)-2-Methylbutanoyl-CoA + Enzyme N6-(dihydrolipoyl)lysine <=> CoA + [Dihydrolipoyllysine-residue (2-methylpropanoyl)transferase] S-(2-methylbutanoyl)dihydrolipoyllysine (R03174, EC 2.3.1.168). Catalysed by 2-oxoisovalerate dehydrogenase E2 component (dihydrolipoyl transacylase): Hbal_1616.
* Links Enzyme N6-(dihydrolipoyl)lysine + 3-Methylbutanoyl-CoA and [Dihydrolipoyllysine-residue (2-methylpropanoyl)transferase] S-(3-methylbutanoyl)dihydrolipoyllysine. 3-Methylbutanoyl-CoA + Enzyme N6-(dihydrolipoyl)lysine <=> CoA + [Dihydrolipoyllysine-residue (2-methylpropanoyl)transferase] S-(3-methylbutanoyl)dihydrolipoyllysine (R04097, EC 2.3.1.168). Catalysed by 2-oxoisovalerate dehydrogenase E2 component (dihydrolipoyl transacylase): Hbal_1616.
* 2-Oxoglutarate + Thiamin diphosphate => 3-Carboxy-1-hydroxypropyl-ThPP. 2-Oxoglutarate + Thiamin diphosphate <=> 3-Carboxy-1-hydroxypropyl-ThPP + CO2 (R00621, EC 1.2.4.2). Catalysed by 2-oxoglutarate dehydrogenase E1 component: Hbal_2245.
* 3-Carboxy-1-hydroxypropyl-ThPP + Enzyme N6-(lipoyl)lysine <=> [Dihydrolipoyllysine-residue succinyltransferase] S-succinyldihydrolipoyllysine + Thiamin diphosphate (R03316, EC 1.2.4.2). Catalysed by 2-oxoglutarate dehydrogenase E1 component: Hbal_2245.
* Links Thiamin diphosphate + 3-Methyl-2-oxobutanoic acid and 2-Methyl-1-hydroxypropyl-ThPP. 3-Methyl-2-oxobutanoic acid + Thiamin diphosphate <=> 2-Methyl-1-hydroxypropyl-ThPP + CO2 (R07599, EC 1.2.4.4). Catalysed by 2-oxoisovalerate dehydrogenase E1 component subunit alpha: Hbal_1614; 2-oxoisovalerate dehydrogenase E1 component subunit beta: Hbal_1615.
* Links 2-Methyl-1-hydroxypropyl-ThPP + Enzyme N6-(lipoyl)lysine and Thiamin diphosphate + [Dihydrolipoyllysine-residue (2-methylpropanoyl)transferase] S-(2-methylpropanoyl)dihydrolipoyllysine. 2-Methyl-1-hydroxypropyl-ThPP + Enzyme N6-(lipoyl)lysine <=> [Dihydrolipoyllysine-residue (2-methylpropanoyl)transferase] S-(2-methylpropanoyl)dihydrolipoyllysine + Thiamin diphosphate (R07600, EC 1.2.4.4). Catalysed by 2-oxoisovalerate dehydrogenase E1 component subunit alpha: Hbal_1614; 2-oxoisovalerate dehydrogenase E1 component subunit beta: Hbal_1615.
* Links Thiamin diphosphate + 4-Methyl-2-oxopentanoate and 3-Methyl-1-hydroxybutyl-ThPP. 4-Methyl-2-oxopentanoate + Thiamin diphosphate <=> 3-Methyl-1-hydroxybutyl-ThPP + CO2 (R07601, EC 1.2.4.4). Catalysed by 2-oxoisovalerate dehydrogenase E1 component subunit alpha: Hbal_1614; 2-oxoisovalerate dehydrogenase E1 component subunit beta: Hbal_1615.
* Links 3-Methyl-1-hydroxybutyl-ThPP + Enzyme N6-(lipoyl)lysine and Thiamin diphosphate + [Dihydrolipoyllysine-residue (2-methylpropanoyl)transferase] S-(3-methylbutanoyl)dihydrolipoyllysine. 3-Methyl-1-hydroxybutyl-ThPP + Enzyme N6-(lipoyl)lysine <=> [Dihydrolipoyllysine-residue (2-methylpropanoyl)transferase] S-(3-methylbutanoyl)dihydrolipoyllysine + Thiamin diphosphate (R07602, EC 1.2.4.4). Catalysed by 2-oxoisovalerate dehydrogenase E1 component subunit alpha: Hbal_1614; 2-oxoisovalerate dehydrogenase E1 component subunit beta: Hbal_1615.
* Links Thiamin diphosphate + (S)-3-Methyl-2-oxopentanoic acid and 2-Methyl-1-hydroxybutyl-ThPP. (S)-3-Methyl-2-oxopentanoic acid + Thiamin diphosphate <=> 2-Methyl-1-hydroxybutyl-ThPP + CO2 (R07603, EC 1.2.4.4). Catalysed by 2-oxoisovalerate dehydrogenase E1 component subunit alpha: Hbal_1614; 2-oxoisovalerate dehydrogenase E1 component subunit beta: Hbal_1615.
* Links 2-Methyl-1-hydroxybutyl-ThPP + Enzyme N6-(lipoyl)lysine and Thiamin diphosphate + [Dihydrolipoyllysine-residue (2-methylpropanoyl)transferase] S-(2-methylbutanoyl)dihydrolipoyllysine. 2-Methyl-1-hydroxybutyl-ThPP + Enzyme N6-(lipoyl)lysine <=> [Dihydrolipoyllysine-residue (2-methylpropanoyl)transferase] S-(2-methylbutanoyl)dihydrolipoyllysine + Thiamin diphosphate (R07604, EC 1.2.4.4). Catalysed by 2-oxoisovalerate dehydrogenase E1 component subunit alpha: Hbal_1614; 2-oxoisovalerate dehydrogenase E1 component subunit beta: Hbal_1615.
* [Dihydrolipoyllysine-residue succinyltransferase] S-glutaryldihydrolipoyllysine => Enzyme N6-(dihydrolipoyl)lysine + Glutaryl-CoA. Glutaryl-CoA + Enzyme N6-(dihydrolipoyl)lysine <=> CoA + [Dihydrolipoyllysine-residue succinyltransferase] S-glutaryldihydrolipoyllysine (R02571, EC 2.3.1.61). Catalysed by 2-oxoglutarate dehydrogenase E2 component (dihydrolipoamide succinyltransferase): Hbal_2244.
* [Dihydrolipoyllysine-residue succinyltransferase] S-succinyldihydrolipoyllysine => Succinyl-CoA + Enzyme N6-(dihydrolipoyl)lysine. Succinyl-CoA + Enzyme N6-(dihydrolipoyl)lysine <=> CoA + [Dihydrolipoyllysine-residue succinyltransferase] S-succinyldihydrolipoyllysine (R02570, EC 2.3.1.61). Catalysed by 2-oxoglutarate dehydrogenase E2 component (dihydrolipoamide succinyltransferase): Hbal_2244.

## Modules complete in this genome
* Glycine cleavage system (M00621)
* Pyruvate oxidation, pyruvate => acetyl-CoA (M00307)
* Lipoic acid biosynthesis, plants and bacteria, octanoyl-ACP => dihydrolipoyl-E2/H (M00881)
